L-tryptophan biosynthesis in Enterocloster clostridioformis

Class: Amino-acid biosynthesis. Proteins placed by automatic annotation (unreviewed entries).

Sub-pathway: L-tryptophan from chorismate
Step 2 of 5: anthranilate phosphoribosyltransferase (EC 2.4.2.18). Genes: trpD (NCTC11224_00730, A0A174E1T8)
  N-(5-phospho-beta-D-ribosyl)anthranilate + diphosphate = 5-phospho-alpha-D-ribose 1-diphosphate + anthranilate [RHEA:11768]
Step 3 of 5: phosphoribosylanthranilate isomerase (EC 5.3.1.24). Genes: trpF (NCTC11224_00732, A0A227L6A9)
  N-(5-phospho-beta-D-ribosyl)anthranilate = 1-(2-carboxyphenylamino)-1-deoxy-D-ribulose 5-phosphate [RHEA:21540]
Step 4 of 5: indole-3-glycerol-phosphate synthase (EC 4.1.1.48). Genes: trpC (NCTC11224_00731, A0A174E2S0)
  1-(2-carboxyphenylamino)-1-deoxy-D-ribulose 5-phosphate + H(+) = (1S,2R)-1-C-(indol-3-yl)glycerol 3-phosphate + CO2 + H2O [RHEA:23476]
Step 5 of 5: tryptophan synthase (EC 4.2.1.20). Genes: trpA (NCTC11224_00734, A0A2X2TF58), trpB (NCTC11224_00733, A0A2X2TRE1)
  (1S,2R)-1-C-(indol-3-yl)glycerol 3-phosphate + L-serine = D-glyceraldehyde 3-phosphate + L-tryptophan + H2O [RHEA:10532]
